Protein lipoylation via exogenous pathway in Hoylesella buccalis ATCC 35310

Class: Protein modification. Proteins placed by automatic annotation (unreviewed entries).

Sub-pathway: protein N(6)-(lipoyl)lysine from lipoate
Step 1 of 2: lipoate--protein ligase (EC 6.3.1.20). Genes: HMPREF0650_2122 (D1W4P5)
  L-lysyl-[lipoyl-carrier protein] + (R)-lipoate + ATP = N(6)-[(R)-lipoyl]-L-lysyl-[lipoyl-carrier protein] + AMP + diphosphate + H(+) [RHEA:49288]
